# Lipoic acid metabolism - Latilactobacillus parasakei 5-91
KEGG pathway lpae00785
Organism: Latilactobacillus parasakei 5-91
Projected from a reference pathway through KEGG orthologs, so not all of it need apply to this organism.
Only part of this genome's gene assignments is listed here.
Class: Metabolism > Metabolism of cofactors and vitamins

Reactions:
* Enzyme N6-(dihydrolipoyl)lysine <=> Enzyme N6-(lipoyl)lysine. Enzyme N6-(dihydrolipoyl)lysine + NAD+ <=> Enzyme N6-(lipoyl)lysine + NADH + H+ (R07618, EC 1.8.1.4). Catalysed by dihydrolipoyl dehydrogenase: lpdA (ACPBEH_01015).
* Dihydrolipoylprotein <=> Lipoylprotein. Dihydrolipoylprotein + NAD+ <=> Lipoylprotein + NADH + H+ (R03815, EC 1.8.1.4). Catalysed by dihydrolipoyl dehydrogenase: lpdA.
